UDP-N-acetyl-alpha-D-glucosamine biosynthesis in Sporolactobacillus laevolacticus DSM 442

Class: Nucleotide-sugar biosynthesis. Proteins placed by automatic annotation (unreviewed entries).

Sub-pathway: UDP-N-acetyl-alpha-D-glucosamine from N-acetyl-alpha-D-glucosamine 1-phosphate
Step 1 of 1: UDP-N-acetylglucosamine diphosphorylase (EC 2.7.7.23); glucosamine-1-phosphate N-acetyltransferase (EC 2.3.1.157). Genes: glmU (P343_17615, V6IU17)
  N-acetyl-alpha-D-glucosamine 1-phosphate + UTP + H(+) = UDP-N-acetyl-alpha-D-glucosamine + diphosphate [RHEA:13509]
  alpha-D-glucosamine 1-phosphate + acetyl-CoA = N-acetyl-alpha-D-glucosamine 1-phosphate + CoA + H(+) [RHEA:13725]
